Organism: Atopobium minutum 10063974. Proteins placed by automatic annotation (unreviewed entries).

Member: D-alanine--D-alanine ligase (EC 6.3.2.4). Genes: ddl (HMPREF1091_01097, N2BU88), ddl (HMPREF1091_00152, N2C0A8)
  2 D-alanine + ATP = D-alanyl-D-alanine + ADP + phosphate + H(+) [RHEA:11224]
Member: UDP-N-acetylmuramate dehydrogenase (EC 1.3.1.98). Genes: murB (HMPREF1091_00462, N2BSG9)
  UDP-N-acetyl-alpha-D-muramate + NADP(+) = UDP-N-acetyl-3-O-(1-carboxyvinyl)-alpha-D-glucosamine + NADPH + H(+) [RHEA:12248]
Member: glutamate racemase (EC 5.1.1.3). Genes: murI (HMPREF1091_00337, N2C0S8)
  L-glutamate = D-glutamate [RHEA:12813]
Member: UDP-N-acetylmuramoyl-L-alanine--D-glutamate ligase (EC 6.3.2.9). Genes: murD (HMPREF1091_00713, N2BXS1)
  UDP-N-acetyl-alpha-D-muramoyl-L-alanine + D-glutamate + ATP = UDP-N-acetyl-alpha-D-muramoyl-L-alanyl-D-glutamate + ADP + phosphate + H(+) [RHEA:16429]
Member: UDP-N-acetylglucosamine 1-carboxyvinyltransferase (EC 2.5.1.7). Genes: murA (HMPREF1091_00019, N2BQE1)
  phosphoenolpyruvate + UDP-N-acetyl-alpha-D-glucosamine = UDP-N-acetyl-3-O-(1-carboxyvinyl)-alpha-D-glucosamine + phosphate [RHEA:18681]
Member: UDP-N-acetylmuramate--L-alanine ligase (EC 6.3.2.8). Genes: murC (HMPREF1091_00716, N2BIZ6)
  UDP-N-acetyl-alpha-D-muramate + L-alanine + ATP = UDP-N-acetyl-alpha-D-muramoyl-L-alanine + ADP + phosphate + H(+) [RHEA:23372]
Member: UDP-N-acetylmuramoyl-tripeptide--D-alanyl-D-alanine ligase (EC 6.3.2.10). Genes: murF (HMPREF1091_00711, N2BIZ2)
  D-alanyl-D-alanine + UDP-N-acetyl-alpha-D-muramoyl-L-alanyl-gamma-D-glutamyl-meso-2,6-diaminopimelate + ATP = UDP-N-acetyl-alpha-D-muramoyl-L-alanyl-gamma-D-glutamyl-meso-2,6-diaminopimeloyl-D-alanyl-D-alanine + ADP + phosphate + H(+) [RHEA:28374]
Member: phospho-N-acetylmuramoyl-pentapeptide-transferase (EC 2.7.8.13). Genes: mraY (HMPREF1091_00712, N2BT59)
  UDP-N-acetyl-alpha-D-muramoyl-L-alanyl-gamma-D-glutamyl-meso-2,6-diaminopimeloyl-D-alanyl-D-alanine + di-trans,octa-cis-undecaprenyl phosphate = di-trans,octa-cis-undecaprenyl diphospho-N-acetyl-alpha-D-muramoyl-L-alanyl-D-glutamyl-meso-2,6-diaminopimeloyl-D-alanyl-D-alanine + UMP [RHEA:28386]
Member: undecaprenyldiphospho-muramoylpentapeptide beta-N-acetylglucosaminyltransferase (EC 2.4.1.227). Genes: murG (HMPREF1091_00715, N2BNE2)
  di-trans,octa-cis-undecaprenyl diphospho-N-acetyl-alpha-D-muramoyl-L-alanyl-D-glutamyl-meso-2,6-diaminopimeloyl-D-alanyl-D-alanine + UDP-N-acetyl-alpha-D-glucosamine = di-trans,octa-cis-undecaprenyl diphospho-[N-acetyl-alpha-D-glucosaminyl-(1->4)]-N-acetyl-alpha-D-muramoyl-L-alanyl-D-glutamyl-meso-2,6-diaminopimeloyl-D-alanyl-D-alanine + UDP + H(+) [RHEA:31227]
Member: lipid II isoglutaminyl synthase (glutamine-hydrolyzing) (EC 6.3.5.13); glutaminase (EC 3.5.1.2). Genes: gatD (HMPREF1091_00620, N2BN62)
  beta-D-GlcNAc-(1->4)-Mur2Ac(oyl-L-Ala-gamma-D-Glu-L-Lys-D-Ala-D-Ala)-di-trans,octa-cis-undecaprenyl diphosphate + L-glutamine + ATP + H2O = beta-D-GlcNAc-(1->4)-Mur2Ac(oyl-L-Ala-D-isoglutaminyl-L-Lys-D-Ala-D-Ala)-di-trans,octa-cis-undecaprenyl diphosphate + L-glutamate + ADP + phosphate + H(+) [RHEA:57928]
  L-glutamine + H2O = L-glutamate + NH4(+) [RHEA:15889]
Member: lipid II isoglutaminyl synthase (glutamine-hydrolyzing) (EC 6.3.5.13). Genes: murT (HMPREF1091_00619, N2BT19)
  beta-D-GlcNAc-(1->4)-Mur2Ac(oyl-L-Ala-gamma-D-Glu-L-Lys-D-Ala-D-Ala)-di-trans,octa-cis-undecaprenyl diphosphate + L-glutamine + ATP + H2O = beta-D-GlcNAc-(1->4)-Mur2Ac(oyl-L-Ala-D-isoglutaminyl-L-Lys-D-Ala-D-Ala)-di-trans,octa-cis-undecaprenyl diphosphate + L-glutamate + ADP + phosphate + H(+) [RHEA:57928]
  beta-D-GlcNAc-(1->4)-Mur2Ac(oyl-L-Ala-gamma-D-O-P-Glu-L-Lys-D-Ala-D-Ala)-di-trans,octa-cis-undecaprenyl diphosphate + NH4(+) = beta-D-GlcNAc-(1->4)-Mur2Ac(oyl-L-Ala-D-isoglutaminyl-L-Lys-D-Ala-D-Ala)-di-trans,octa-cis-undecaprenyl diphosphate + phosphate + H(+) [RHEA:57932]
  beta-D-GlcNAc-(1->4)-Mur2Ac(oyl-L-Ala-gamma-D-Glu-L-Lys-D-Ala-D-Ala)-di-trans,octa-cis-undecaprenyl diphosphate + ATP = beta-D-GlcNAc-(1->4)-Mur2Ac(oyl-L-Ala-gamma-D-O-P-Glu-L-Lys-D-Ala-D-Ala)-di-trans,octa-cis-undecaprenyl diphosphate + ADP [RHEA:59488]
Other members. Genes: HMPREF1091_00771 (N2BJ47), HMPREF1091_00336 (N2BW09), HMPREF1091_00297 (N2C0N8)

Pathway: peptidoglycan biosynthesis (cell wall biogenesis) in Atopobium minutum 10063974.
